Nucleotide excision repair - Xanthomonas phaseoli
KEGG pathway xph03420
Organism: Xanthomonas phaseoli (Prokaryotes > Bacteria > other Gammaproteobacteria > Xanthomonas)
The steps and any description are KEGG's general ones. This genome's genes are matched to them by orthology.
Class: Genetic Information Processing > Replication and repair

## Genes
mfd (XppCFBP6546_21560): transcription-repair coupling factor [K03723; EC 5.6.2.4]
uvrA (XppCFBP6546_05245): excinuclease ABC subunit UvrA [K03701]
XppCFBP6546P_05635 (XppCFBP6546_05635): excinuclease ABC subunit UvrA [K03701]
uvrB (XppCFBP6546_00300): excinuclease ABC subunit UvrB [K03702]
uvrC (XppCFBP6546_02040): excinuclease ABC subunit UvrC [K03703]
uvrD (XppCFBP6546_13650): DNA helicase II [K03657; EC 5.6.2.4]
polA (XppCFBP6546_13900): DNA polymerase I [K02335; EC 2.7.7.7]
ligA (XppCFBP6546_18435): NAD-dependent DNA ligase LigA [K01972; EC 6.5.1.2]
